Organism: Paenibacillus antri. Proteins placed by automatic annotation (unreviewed entries).

Sub-pathway: AMP from IMP
Step 1 of 2: adenylosuccinate synthase (EC 6.3.4.4). Genes: purA (FE782_28225, A0A5R9FZE8), purA (FE782_24900, A0A5R9GE20)
  IMP + L-aspartate + GTP = N(6)-(1,2-dicarboxyethyl)-AMP + GDP + phosphate + 2 H(+) [RHEA:15753]
Step 2 of 2: adenylosuccinate lyase (EC 4.3.2.2). Genes: purB (FE782_12300, A0A5R9GFT6)
  N(6)-(1,2-dicarboxyethyl)-AMP = fumarate + AMP [RHEA:16853]
  (2S)-2-[5-amino-1-(5-phospho-beta-D-ribosyl)imidazole-4-carboxamido]succinate = 5-amino-1-(5-phospho-beta-D-ribosyl)imidazole-4-carboxamide + fumarate [RHEA:23920]

Pathway: AMP biosynthesis via de novo pathway (purine metabolism) in Paenibacillus antri.
